# Pyrimidine metabolism - Meriones unguiculatus (Mongolian gerbil)
KEGG pathway mun00240
Organism: Meriones unguiculatus (Mongolian gerbil) (Eukaryotes > Animals > Mammals > Rodents)
Projected from a reference pathway through KEGG orthologs, so not all of it need apply to this organism.
Class: Metabolism > Nucleotide metabolism

Pyrimidine degradation, uracil => beta-alanine, thymine => 3-aminoisobutanoate (module M00046, complete in this genome)
(1) Uracil <=> 5,6-Dihydrouracil. 5,6-Dihydrouracil + NADP+ <=> Uracil + NADPH + H+ (R00978, EC 1.3.1.2). Catalysed by dihydropyrimidine dehydrogenase (NADP+): Dpyd (110561851).
(2) 5,6-Dihydrouracil <=> 3-Ureidopropionate. 5,6-Dihydrouracil + H2O <=> 3-Ureidopropionate (R02269, EC 3.5.2.2). Catalysed by dihydropyrimidinase: Dpys (110560508).
(3) 3-Ureidopropionate => beta-Alanine. 3-Ureidopropionate + H2O <=> beta-Alanine + CO2 + Ammonia (R00905, EC 3.5.1.6). Catalysed by beta-ureidopropionase: Upb1 (110553857).
(4) New starting compound: Thymine <=> (R)-5,6-Dihydrothymine. (R)-5,6-Dihydrothymine + NADP+ <=> Thymine + NADPH + H+ (R01415, EC 1.3.1.2). Catalysed by dihydropyrimidine dehydrogenase (NADP+): Dpyd.
(5) (R)-5,6-Dihydrothymine <=> (R)-3-Ureidoisobutyrate. (R)-5,6-Dihydrothymine + H2O <=> (R)-3-Ureidoisobutyrate (R03055, EC 3.5.2.2). Catalysed by dihydropyrimidinase: Dpys.
(6) (R)-3-Ureidoisobutyrate => (R)-3-Amino-2-methylpropanoate. (R)-3-Ureidoisobutyrate + H2O <=> (R)-3-Amino-2-methylpropanoate + CO2 + Ammonia (R04666, EC 3.5.1.6). Catalysed by beta-ureidopropionase: Upb1.

Pyrimidine ribonucleotide biosynthesis, UMP => UDP/UTP,CDP/CTP (module M00052, complete in this genome)
(1) UMP <=> UDP. ATP + UMP <=> ADP + UDP (R00158, EC 2.7.4.14). Catalysed by UMP-CMP kinase: Cmpk1 (110542937); UMP-CMP kinase 2, mitochondrial: Cmpk2 (110557117).
(2) UDP <=> UTP. ATP + UDP <=> ADP + UTP (R00156, EC 2.7.4.6). Catalysed by nucleoside-diphosphate kinase: Nme4 (110548666), Nme3 (110548690), Nme7 (110549936), Nme2 (110552059), Nme1 (110552060), Nme6 (110564519), 132648361; adenylate/nucleoside-diphosphate kinase: Ak9 (110555437).
(3) UTP => CTP. ATP + UTP + Ammonia <=> ADP + Orthophosphate + CTP (R00571, EC 6.3.4.2). Catalysed by CTP synthase: Ctps2 (110540526), Ctps1 (110549962). Alternatively: ATP + UTP + L-Glutamine + H2O <=> ADP + Orthophosphate + CTP + L-Glutamate (R00573, EC 6.3.4.2). Catalysed by CTP synthase: Ctps2, Ctps1.
(4) CTP <=> CDP. ATP + CDP <=> ADP + CTP (R00570, EC 2.7.4.6). Catalysed by nucleoside-diphosphate kinase: Nme4, Nme3, Nme7, Nme2, Nme1, Nme6, 132648361; adenylate/nucleoside-diphosphate kinase: Ak9.

Deoxyribonucleotide biosynthesis, ADP/GDP/CDP/UDP => dATP/dGTP/dCTP/dUTP (module M00053, complete in this genome)
(1) ADP => dADP. dADP + Thioredoxin disulfide + H2O <=> Thioredoxin + ADP (R02017, EC 1.17.4.1). Catalysed by ribonucleoside-diphosphate reductase subunit M1: Rrm1 (110541570); ribonucleoside-diphosphate reductase subunit M2: Rrm2b (110556931), Rrm2 (110564262).
(2) dADP => dATP. ATP + dADP <=> ADP + dATP (R01137, EC 2.7.4.6). Catalysed by nucleoside-diphosphate kinase: Nme4, Nme3, Nme7, Nme2, Nme1, Nme6, 132648361; adenylate/nucleoside-diphosphate kinase: Ak9.
(3) New starting compound: GDP => dGDP. dGDP + Thioredoxin disulfide + H2O <=> GDP + Thioredoxin (R02019, EC 1.17.4.1). Catalysed by ribonucleoside-diphosphate reductase subunit M1: Rrm1; ribonucleoside-diphosphate reductase subunit M2: Rrm2b, Rrm2.
(4) dGDP => dGTP. ATP + dGDP <=> ADP + dGTP (R01857, EC 2.7.4.6). Catalysed by nucleoside-diphosphate kinase: Nme4, Nme3, Nme7, Nme2, Nme1, Nme6, 132648361; adenylate/nucleoside-diphosphate kinase: Ak9.
(5) New starting compound: CDP => dCDP. dCDP + Thioredoxin disulfide + H2O <=> Thioredoxin + CDP (R02024, EC 1.17.4.1). Catalysed by ribonucleoside-diphosphate reductase subunit M1: Rrm1; ribonucleoside-diphosphate reductase subunit M2: Rrm2b, Rrm2.
(6) dCDP <=> dCTP. ATP + dCDP <=> ADP + dCTP (R02326, EC 2.7.4.6). Catalysed by nucleoside-diphosphate kinase: Nme4, Nme3, Nme7, Nme2, Nme1, Nme6, 132648361; adenylate/nucleoside-diphosphate kinase: Ak9.
(7) New starting compound: UDP => dUDP. dUDP + Thioredoxin disulfide + H2O <=> Thioredoxin + UDP (R02018, EC 1.17.4.1). Catalysed by ribonucleoside-diphosphate reductase subunit M1: Rrm1; ribonucleoside-diphosphate reductase subunit M2: Rrm2b, Rrm2.
(8) dUDP <=> dUTP. ATP + dUDP <=> ADP + dUTP (R02331, EC 2.7.4.6). Catalysed by nucleoside-diphosphate kinase: Nme4, Nme3, Nme7, Nme2, Nme1, Nme6, 132648361; adenylate/nucleoside-diphosphate kinase: Ak9.

De novo pyrimidine biosynthesis, glutamine (+ PRPP) => UMP (module M00051, partly present)
(1) L-Glutamine => Carbamoyl phosphate. 2 ATP + L-Glutamine + HCO3- + H2O <=> 2 ADP + Orthophosphate + L-Glutamate + Carbamoyl phosphate (R00575, EC 6.3.5.5). Catalysed by carbamoyl-phosphate synthase / aspartate carbamoyltransferase / dihydroorotase: Cad (110547690).
(2) Carbamoyl phosphate => N-Carbamoyl-L-aspartate. Carbamoyl phosphate + L-Aspartate <=> Orthophosphate + N-Carbamoyl-L-aspartate (R01397, EC 2.1.3.2). Catalysed by carbamoyl-phosphate synthase / aspartate carbamoyltransferase / dihydroorotase: Cad.
(3) N-Carbamoyl-L-aspartate <=> (S)-Dihydroorotate. (S)-Dihydroorotate + H2O <=> N-Carbamoyl-L-aspartate (R01993, EC 3.5.2.3). Catalysed by carbamoyl-phosphate synthase / aspartate carbamoyltransferase / dihydroorotase: Cad.
(4) (S)-Dihydroorotate <=> Orotate. (S)-Dihydroorotate + Quinone <=> Orotate + Hydroquinone (R01868, EC 1.3.5.2). Catalysed by dihydroorotate dehydrogenase: Dhodh (110561429).
(5) Orotate + 5-Phospho-alpha-D-ribose 1-diphosphate <=> Orotidine 5'-phosphate. Orotidine 5'-phosphate + Diphosphate <=> Orotate + 5-Phospho-alpha-D-ribose 1-diphosphate (R01870, EC 2.4.2.10). Catalysed by uridine monophosphate synthetase: Umps (110550409).
(6) Orotidine 5'-phosphate => UMP. Orotidine 5'-phosphate <=> UMP + CO2 (R00965, EC 4.1.1.23). Catalysed by uridine monophosphate synthetase: Umps.

Pyrimidine deoxyribonucleotide biosynthesis, UDP => dTTP (module M00938, partly present)
(1) UDP => dUDP. Reaction R02018 (Rrm1, Rrm2b, Rrm2), as in step 7 of module M00053.
(2) dUDP <=> dUTP. Reaction R02331 (Nme4, Nme3, Nme7, Nme2, Nme1, Nme6, 132648361, Ak9), as in step 8 of module M00053.
(3) dUTP => dUMP. Reaction R02100. No gene is listed for this step.
(4) dUMP => dTMP. Reaction R02101 or R06613. No gene is listed for this step.
(5) dTMP => dTDP. ATP + dTMP <=> ADP + dTDP (R02094, EC 2.7.4.9). Catalysed by dTMP kinase: Dtymk (110545746).
(6) dTDP <=> dTTP. ATP + dTDP <=> ADP + dTTP (R02093, EC 2.7.4.6). Catalysed by nucleoside-diphosphate kinase: Nme4, Nme3, Nme7, Nme2, Nme1, Nme6, 132648361; adenylate/nucleoside-diphosphate kinase: Ak9.

Further reactions
  UMP => Uridine. UMP + H2O <=> Uridine + Orthophosphate (R00963, EC 3.1.3.5). Catalysed by 5'-nucleotidase: Nt5c1b (110542216), Nt5c (110547737), Nt5c1a (110549948), Nt5m (110549991), Nt5c2 (110556648), 110558864; 5'-nucleotidase: Nt5e (110558759).
  Uridine => UMP. ATP + Uridine <=> ADP + UMP (R00964, EC 2.7.1.48). Catalysed by uridine kinase: Uck2 (110551798), Uckl1 (110553939), Uck1 (110560285).
  Uridine => UMP. UTP + Uridine <=> UDP + UMP (R00967). Catalysed by uridine kinase: Uck2, Uckl1, Uck1.
  Uridine => UMP. GTP + Uridine <=> GDP + UMP (R00968, EC 2.7.1.48). Catalysed by uridine kinase: Uck2, Uckl1, Uck1.
  Uridine => UMP. ITP + Uridine <=> IDP + UMP (R00970). Catalysed by uridine kinase: Uck2, Uckl1, Uck1.
  Uridine <=> Uracil. Uridine + Orthophosphate <=> Uracil + alpha-D-Ribose 1-phosphate (R01876, EC 2.4.2.3). Catalysed by uridine phosphorylase: Upp2 (110549544), Upp1 (110556962).
  Uridine => UMP. dGTP + Uridine <=> dGDP + UMP (R01880). Catalysed by uridine kinase: Uck2, Uckl1, Uck1.
  Uridine => UMP. dTTP + Uridine <=> dTDP + UMP (R02097). Catalysed by uridine kinase: Uck2, Uckl1, Uck1.
  Uridine => UMP. dCTP + Uridine <=> dCDP + UMP (R02327). Catalysed by uridine kinase: Uck2, Uckl1, Uck1.
  Uridine => UMP. dUTP + Uridine <=> dUDP + UMP (R02332). Catalysed by uridine kinase: Uck2, Uckl1, Uck1.
  UDP => UMP. UDP + H2O <=> UMP + Orthophosphate (R00155, EC 3.6.1.5, 3.6.1.6). Catalysed by apyrase: Entpd1 (110546327), Entpd8 (110557023), Entpd3 (110566250); ectonucleoside triphosphate diphosphohydrolase 5/6: Entpd5 (110546974), Entpd6 (110565692); soluble calcium-activated nucleotidase 1: Cant1 (110550202); ectonucleoside triphosphate diphosphohydrolase 4: Entpd4 (110554941).
  dUMP => dUDP. ATP + dUMP <=> ADP + dUDP (R02098, EC 2.7.4.9). Catalysed by dTMP kinase: Dtymk.
  dUMP => Deoxyuridine. dUMP + H2O <=> Deoxyuridine + Orthophosphate (R02102, EC 3.1.3.5, 3.1.3.89). Catalysed by 5'-nucleotidase: Nt5c1b, Nt5c, Nt5c1a, Nt5m, Nt5c2, 110558864; 5'-deoxynucleotidase: Hddc2 (110561581); 5'-nucleotidase: Nt5e.
  Deoxyuridine => dUMP. ATP + Deoxyuridine <=> ADP + dUMP (R02099, EC 2.7.1.21). Catalysed by thymidine kinase: Tk2 (110548289), Tk1 (110550563).
  Deoxyuridine <=> Uracil. Deoxyuridine + Orthophosphate <=> Uracil + 2-Deoxy-D-ribose 1-phosphate (R02484, EC 2.4.2.3, 2.4.2.4). Catalysed by uridine phosphorylase: Upp2, Upp1; thymidine phosphorylase: Tymp (110549663).
  dTMP => Thymidine. dTMP + H2O <=> Thymidine + Orthophosphate (R01569, EC 3.1.3.5, 3.1.3.89). Catalysed by 5'-nucleotidase: Nt5c1b, Nt5c, Nt5c1a, Nt5m, Nt5c2, 110558864; 5'-deoxynucleotidase: Hddc2; 5'-nucleotidase: Nt5e.
  Thymidine => dTMP. ATP + Thymidine <=> ADP + dTMP (R01567, EC 2.7.1.21). Catalysed by thymidine kinase: Tk2, Tk1.
  Thymidine <=> Thymine + 2-Deoxy-D-ribose 1-phosphate. Thymidine + Orthophosphate <=> Thymine + 2-Deoxy-D-ribose 1-phosphate (R01570, EC 2.4.2.4). Catalysed by thymidine phosphorylase: Tymp.
  dTDP => dTMP. dTDP + H2O <=> dTMP + Orthophosphate (R02092, EC 3.6.1.5). Catalysed by apyrase: Entpd1, Entpd8, Entpd3.
  dTTP => dTDP. dTTP + H2O <=> dTDP + Orthophosphate (R02095, EC 3.6.1.5). Catalysed by apyrase: Entpd1, Entpd8, Entpd3.
  dTTP => dTMP. dTTP + H2O <=> dTMP + Diphosphate (R11323, EC 3.6.1.9). Catalysed by ectonucleotide pyrophosphatase/phosphodiesterase family member 1/3: Enpp1 (110539863), Enpp3 (110553647).
  UTP => UDP. UTP + H2O <=> UDP + Orthophosphate (R00159, EC 3.6.1.5). Catalysed by apyrase: Entpd1, Entpd8, Entpd3.
  UTP => UMP. UTP + H2O <=> UMP + Diphosphate (R00662, EC 3.6.1.9). Catalysed by ectonucleotide pyrophosphatase/phosphodiesterase family member 1/3: Enpp1, Enpp3.
  CTP => CMP. CTP + H2O <=> CMP + Diphosphate (R00515, EC 3.6.1.9). Catalysed by ectonucleotide pyrophosphatase/phosphodiesterase family member 1/3: Enpp1, Enpp3.
  Cytidine => CMP. ATP + Cytidine <=> ADP + CMP (R00513, EC 2.7.1.48). Catalysed by uridine kinase: Uck2, Uckl1, Uck1.
  CMP => Cytidine. CMP + H2O <=> Cytidine + Orthophosphate (R00511, EC 3.1.3.5, 3.1.3.91). Catalysed by 5'-nucleotidase: Nt5c1b, Nt5c, Nt5c1a, Nt5m, Nt5c2, 110558864; 5'-nucleotidase: Nt5e; 7-methylguanosine nucleotidase: Nt5c3a (110561451), Nt5c3b (110563587).
  Cytidine => CMP. UTP + Cytidine <=> UDP + CMP (R00516). Catalysed by uridine kinase: Uck2, Uckl1, Uck1.
  CMP <=> CDP. ATP + CMP <=> ADP + CDP (R00512, EC 2.7.4.14). Catalysed by UMP-CMP kinase: Cmpk1; UMP-CMP kinase 2, mitochondrial: Cmpk2.
  CDP => CMP. CDP + H2O <=> CMP + Orthophosphate (R00514, EC 3.6.1.5). Catalysed by apyrase: Entpd1, Entpd8, Entpd3.
  dCTP => dCMP. dCTP + H2O <=> dCMP + Diphosphate (R01668, EC 3.6.1.12). Catalysed by dCTP diphosphatase: Dctpp1 (110547975).
  dCMP => dUMP. dCMP + H2O <=> dUMP + Ammonia (R01663, EC 3.5.4.12). Catalysed by dCMP deaminase: Dctd (110563950).
  dCMP => Deoxycytidine. dCMP + H2O <=> Deoxycytidine + Orthophosphate (R01664, EC 3.1.3.5, 3.1.3.89). Catalysed by 5'-nucleotidase: Nt5c1b, Nt5c, Nt5c1a, Nt5m, Nt5c2, 110558864; 5'-deoxynucleotidase: Hddc2; 5'-nucleotidase: Nt5e.
  Deoxycytidine => dCMP. ATP + Deoxycytidine <=> ADP + dCMP (R01666, EC 2.7.1.74). Catalysed by deoxycitidine/deoxyadenosine/deoxyguanosine kinase: Dck (110540094).
  dCMP <=> dCDP. ATP + dCMP <=> ADP + dCDP (R01665, EC 2.7.4.14). Catalysed by UMP-CMP kinase: Cmpk1; UMP-CMP kinase 2, mitochondrial: Cmpk2.
  2'-Deoxy-5-hydroxymethylcytidine-5'-diphosphate => 2'-Deoxy-5-hydroxymethylcytidine-5'-triphosphate. 2'-Deoxy-5-hydroxymethylcytidine-5'-diphosphate + ATP <=> 2'-Deoxy-5-hydroxymethylcytidine-5'-triphosphate + ADP (R00139, EC 2.7.4.6). Catalysed by nucleoside-diphosphate kinase: Nme4, Nme3, Nme7, Nme2, Nme1, Nme6, 132648361.
  Deoxycytidine => Deoxyuridine. Deoxycytidine + H2O <=> Deoxyuridine + Ammonia (R02485, EC 3.5.4.5). Catalysed by cytidine deaminase: Cda (110544986).
  Cytidine => CMP. GTP + Cytidine <=> GDP + CMP (R00517, EC 2.7.1.48). Catalysed by uridine kinase: Uck2, Uckl1, Uck1.
  Cytidine => CMP. dATP + Cytidine <=> dADP + CMP (R01548). Catalysed by uridine kinase: Uck2, Uckl1, Uck1.
  Cytidine => Uridine. Cytidine + H2O <=> Uridine + Ammonia (R01878, EC 3.5.4.5). Catalysed by cytidine deaminase: Cda.
  Cytidine => CMP. dGTP + Cytidine <=> dGDP + CMP (R02091). Catalysed by uridine kinase: Uck2, Uckl1, Uck1.
  Cytidine => CMP. dCTP + Cytidine <=> dCDP + CMP (R02371). Catalysed by uridine kinase: Uck2, Uckl1, Uck1.
  Cytidine => CMP. dUTP + Cytidine <=> dUDP + CMP (R02372). Catalysed by uridine kinase: Uck2, Uckl1, Uck1.
  CTP => CDP. CTP + H2O <=> CDP + Orthophosphate (R00569, EC 3.6.1.5). Catalysed by apyrase: Entpd1, Entpd8, Entpd3.
  P1,P4-Bis(5'-uridyl) tetraphosphate => UTP. P1,P4-Bis(5'-uridyl) tetraphosphate + H2O <=> UTP + UMP (R00969, EC 3.6.1.17). Catalysed by bis(5'-nucleosidyl)-tetraphosphatase: Nudt2 (110547105).

Compounds on the reference map, across all species
UDP; DNA; RNA; CMP; CTP; L-Glutamine; UTP; Urea; beta-Alanine; UMP; Uracil; CDP; 5-Phospho-alpha-D-ribose 1-diphosphate; Carbamoyl phosphate; Thymine; Thymidine; 3-Oxopropanoate; dCMP; Orotate; Uridine; (S)-Dihydroorotate; dTDP; dTMP; dUMP; Cytosine; Malonate; 5,6-Dihydrouracil; N-Carbamoyl-L-aspartate; dCTP; dTTP; dUTP; Cytidine; Deoxyuridine; 2-Deoxy-D-ribose 1-phosphate; dCDP; Barbiturate; Deoxycytidine; 3',5'-Cyclic CMP; 3-Hydroxypropanoate; Orotidine 5'-phosphate; Pseudouridine 5'-phosphate; (R)-3-Amino-2-methylpropanoate; dUDP; 3'-UMP; Carbamate; Pseudouridine; Methylmalonate; 2',3'-Cyclic CMP; 2',3'-Cyclic UMP; 5-Methylcytosine; 3-Ureidopropionate; 5-Hydroxymethyldeoxycytidylate; 5-Methylbarbiturate; 3'-CMP; P1,P4-Bis(5'-uridyl) tetraphosphate; 2'-Deoxy-5-hydroxymethylcytidine-5'-diphosphate; 2'-Deoxy-5-hydroxymethylcytidine-5'-triphosphate; 3-Oxo-3-ureidopropanoate; (Z)-3-Ureidoacrylate peracid; (Z)-3-Peroxyaminoacrylate; Aminoacrylate; Ureidoacrylate; 3-Oxo-3-ureidoisobutyrate; (R)-5,6-Dihydrothymine; (R)-3-Ureidoisobutyrate; 3',5'-Cyclic UMP

Modules complete in this genome
  Pyrimidine degradation, uracil => beta-alanine, thymine => 3-aminoisobutanoate (M00046)
  Pyrimidine ribonucleotide biosynthesis, UMP => UDP/UTP,CDP/CTP (M00052)
  Deoxyribonucleotide biosynthesis, ADP/GDP/CDP/UDP => dATP/dGTP/dCTP/dUTP (M00053)

Related pathways
  Pentose phosphate pathway; Arginine biosynthesis; Alanine, aspartate and glutamate metabolism; Valine, leucine and isoleucine degradation; beta-Alanine metabolism
